Pyruvate metabolism in Rhizobium undicola ORS 992 ATCC 700741
Subsystem of EMBL GEMs Rhizobium undicola ORS 992 ATCC 700741, a genome-scale metabolic model of Rhizobium undicola ORS 992 ATCC 700741. It holds 8 reactions and 10 genes.
The model file names no subsystems; reactions are grouped by the subsystem or pathway that their identifiers have in BiGG, VMH, KEGG or MetaCyc, so a group may be only a fragment of its pathway.

1. Acetyl-CoA synthetase (ACS), EC 6.2.1.1
   Acetate + ATP + CoA => Acetyl-CoA + AMP + Diphosphate  (cytosol)
   Genes: WP_027488181.1 or WP_051558816.1

2. Succinyl-CoA:acetate CoA transferase (SUCOAACTr), EC 2.8.3.18
   Acetate + Succinyl-CoA <=> Acetyl-CoA + Succinate  (cytosol)
   Genes: WP_027486674.1

3. Aldose reductase (acetol) (ALR3)
   Acetol + H+ + NADPH => (S)-Propane-1,2-diol + NADP+  (cytosol)

4. D-Lactaldehyde NAD+ oxidoreductase (glutathione-formylating) (LALDO)
   Reduced glutathione + D-Lactaldehyde + NAD+ <=> H+ + (R)-S-Lactoylglutathione + NADH  (cytosol)
   Genes: WP_027486288.1

5. Oxaloacetate decarboxylase (OAADC), EC 4.1.1.3
   H+ + Oxaloacetate => CO2 + Pyruvate  (cytosol)
   Genes: WP_027487858.1

6. Pyruvate decarboxylase (PYRDC), EC 4.1.1.1
   H+ + Pyruvate => Acetaldehyde + CO2  (cytosol)
   Genes: WP_027487736.1

7. Alcohol dehydrogenase  reverse rxn  acetaldehyde   ethanol (ALCD2ir), EC 1.1.1.71
   Acetaldehyde + H+ + NADH => Ethanol + NAD+  (cytosol)
   Genes: WP_027487293.1 or WP_027488409.1

8. Alcohol dehydrogenase (ethanol) (ALCD2x), EC 1.1.1.71
   Ethanol + NAD+ <=> Acetaldehyde + H+ + NADH  (cytosol)
   Genes: WP_027486288.1 or WP_027487293.1 or WP_027488010.1 or WP_027488409.1 or WP_027488862.1